Organism: Schistocephalus solidus. Proteins placed by automatic annotation (unreviewed entries).

Member: tRNA (guanine(46)-N(7))-methyltransferase (EC 2.1.1.33). Genes: SSLN_LOCUS10780 (A0A183T2T1)
  guanosine(46) in tRNA + S-adenosyl-L-methionine = N(7)-methylguanosine(46) in tRNA + S-adenosyl-L-homocysteine [RHEA:42708]
Other members. Genes: SSLN_LOCUS10745 (A0A183T2P7)

Pathway: N(7)-methylguanine-tRNA biosynthesis (trna modification) in Schistocephalus solidus.
